A KEGG organism pathway
Organism: Paenibacillus lutimineralis (Prokaryotes > Bacteria > Bacilli > Paenibacillus)
Genes are placed on KEGG's reference pathway by orthology. The organism may not use every step.

Reaction sequence 1:
1. Tetrahydrofolate <=> 5,10-Methylenetetrahydrofolate. 5,10-Methylenetetrahydrofolate + Glycine + H2O <=> Tetrahydrofolate + L-Serine (R00945, EC 2.1.2.1). Catalysed by glycine hydroxymethyltransferase: EI981_15595, EI981_19170, EI981_26640.
2. 5,10-Methylenetetrahydrofolate <=> 5,10-Methenyltetrahydrofolate. 5,10-Methylenetetrahydrofolate + NADP+ <=> 5,10-Methenyltetrahydrofolate + NADPH (R01220, EC 1.5.1.5). Catalysed by methylenetetrahydrofolate dehydrogenase (NADP+) / methenyltetrahydrofolate cyclohydrolase: folD (EI981_09890), EI981_21375.
3. 5,10-Methenyltetrahydrofolate <=> 10-Formyltetrahydrofolate. 5,10-Methenyltetrahydrofolate + H2O <=> 10-Formyltetrahydrofolate + H+ (R01655, EC 3.5.4.9). Catalysed by methylenetetrahydrofolate dehydrogenase (NADP+) / methenyltetrahydrofolate cyclohydrolase: folD, EI981_21375; methenyltetrahydrofolate cyclohydrolase: EI981_21370.
4. 10-Formyltetrahydrofolate <=> Tetrahydrofolate. Tetrahydrofolate + Formate + ATP <=> ADP + Orthophosphate + 10-Formyltetrahydrofolate (R00943, EC 6.3.4.3). Catalysed by formate--tetrahydrofolate ligase: EI981_03910.

Reaction sequence 2 (genes listed for only part of it):
1. L-Methionine => S-Adenosyl-L-methionine. Orthophosphate + Diphosphate + S-Adenosyl-L-methionine <=> ATP + L-Methionine + H2O (R00177, EC 2.5.1.6). Catalysed by S-adenosylmethionine synthetase: EI981_26360.
2. S-Adenosyl-L-methionine => S-Adenosyl-L-homocysteine. S-Adenosyl-L-methionine + DNA cytosine <=> S-Adenosyl-L-homocysteine + 5-Methylcytosine in DNA (R04858, EC 2.1.1.37). Catalysed by DNA (cytosine-5)-methyltransferase 1: EI981_01695, EI981_13345.
3. S-Adenosyl-L-homocysteine => L-Homocysteine. S-Adenosyl-L-homocysteine + H2O <=> Adenosine + L-Homocysteine (R00192, EC 3.13.2.1). Catalysed by adenosylhomocysteinase: EI981_08555.
4. L-Serine + L-Homocysteine => L-Cystathionine. Reaction R01290. No gene is listed for this step.

Further reactions:
- 5-Methyltetrahydrofolate <=> Tetrahydrofolate. 5-Methyltetrahydrofolate + L-Homocysteine <=> Tetrahydrofolate + L-Methionine (R00946, EC 2.1.1.13). Catalysed by 5-methyltetrahydrofolate--homocysteine methyltransferase: metH (EI981_11275); methionine synthase / methylenetetrahydrofolate reductase (NADH): EI981_09310.
- 5,10-Methylenetetrahydrofolate <=> Dihydrofolate. dUMP + 5,10-Methylenetetrahydrofolate <=> Dihydrofolate + dTMP (R02101, EC 2.1.1.45). Catalysed by thymidylate synthase: EI981_11500.
- Dihydrofolate <=> Tetrahydrofolate. Tetrahydrofolate + NAD+ <=> Dihydrofolate + NADH + H+ (R00936, EC 1.5.1.3). Catalysed by dihydrofolate reductase: EI981_11505.
- Dihydrofolate <=> Tetrahydrofolate. Tetrahydrofolate + NADP+ <=> Dihydrofolate + NADPH + H+ (R00939, EC 1.5.1.3). Catalysed by dihydrofolate reductase: EI981_11505.
- 5,10-Methylenetetrahydrofolate => 5-Methyltetrahydrofolate. 5-Methyltetrahydrofolate + NAD+ <=> 5,10-Methylenetetrahydrofolate + NADH + H+ (R07168, EC 1.5.1.54). Catalysed by methionine synthase / methylenetetrahydrofolate reductase (NADH): EI981_09310.
- Folinic acid => 5,10-Methenyltetrahydrofolate. ATP + Folinic acid + H+ <=> ADP + Orthophosphate + 5,10-Methenyltetrahydrofolate (R02301, EC 6.3.3.2). Catalysed by 5-formyltetrahydrofolate cyclo-ligase: EI981_06260.
- 5,10-Methenyltetrahydrofolate => Tetrahydrofolate. 5'-Phosphoribosylglycinamide + 5,10-Methenyltetrahydrofolate + H2O <=> 5'-Phosphoribosyl-N-formylglycinamide + Tetrahydrofolate (R04326, EC 2.1.2.2). Catalysed by phosphoribosylglycinamide formyltransferase 1: purN (EI981_04255).
- 10-Formyltetrahydrofolate => Tetrahydrofolate. 10-Formyltetrahydrofolate + H2O <=> Formate + Tetrahydrofolate (R00944, EC 3.5.1.10). Catalysed by formyltetrahydrofolate deformylase: purU (EI981_21855).
- 10-Formyltetrahydrofolate <=> Tetrahydrofolate. 10-Formyltetrahydrofolate + 5'-Phosphoribosylglycinamide <=> Tetrahydrofolate + 5'-Phosphoribosyl-N-formylglycinamide (R04325, EC 2.1.2.2). Catalysed by phosphoribosylglycinamide formyltransferase 1: purN.
- 10-Formyltetrahydrofolate <=> Tetrahydrofolate. 10-Formyltetrahydrofolate + 1-(5'-Phosphoribosyl)-5-amino-4-imidazolecarboxamide <=> Tetrahydrofolate + 1-(5'-Phosphoribosyl)-5-formamido-4-imidazolecarboxamide (R04560, EC 2.1.2.3). Catalysed by phosphoribosylaminoimidazolecarboxamide formyltransferase / IMP cyclohydrolase: purH (EI981_04260).
- Folate => Tetrahydrofolate. Tetrahydrofolate + 2 NAD+ <=> Folate + 2 NADH + 2 H+ (R00937, EC 1.5.1.3). Catalysed by dihydrofolate reductase: EI981_11505.
- Folate => Tetrahydrofolate. Tetrahydrofolate + 2 NADP+ <=> Folate + 2 NADPH + 2 H+ (R00940, EC 1.5.1.3). Catalysed by dihydrofolate reductase: EI981_11505.
- Folate <=> Dihydrofolate. Dihydrofolate + NAD+ <=> Folate + NADH + H+ (R02235, EC 1.5.1.3). Catalysed by dihydrofolate reductase: EI981_11505.
- Folate <=> Dihydrofolate. Dihydrofolate + NADP+ <=> Folate + NADPH + H+ (R02236, EC 1.5.1.3). Catalysed by dihydrofolate reductase: EI981_11505.

Other genes on the map:
- lpdA (EI981_09965): dihydrolipoyl dehydrogenase [K00382; EC 1.8.1.4]
- lpdA (EI981_11420): dihydrolipoyl dehydrogenase [K00382; EC 1.8.1.4]
- lpdA (EI981_12330): dihydrolipoyl dehydrogenase [K00382; EC 1.8.1.4]
- lpdA (EI981_18945): dihydrolipoyl dehydrogenase [K00382; EC 1.8.1.4]

This pathway is One carbon pool by folate - Paenibacillus lutimineralis.
KEGG pathway plut00670
Class: Metabolism > Metabolism of cofactors and vitamins

Modules complete in this genome:
- Tetrahydrofolate biosynthesis, GTP => THF (M00126)
- C1-unit interconversion, prokaryotes (M00140)
